Phosphatidylethanolamine biosynthesis in Flavobacterium beibuense

Class: Phospholipid metabolism. Proteins placed by automatic annotation (unreviewed entries).

Sub-pathway: phosphatidylethanolamine from CDP-diacylglycerol
Step 2 of 2: phosphatidylserine decarboxylase (EC 4.1.1.65). Genes: psd (NU09_3290, A0A444W3J6)
  a 1,2-diacyl-sn-glycero-3-phospho-L-serine + H(+) = a 1,2-diacyl-sn-glycero-3-phosphoethanolamine + CO2 [RHEA:20828]
